Succinyl-CoA degradation in Aotus nancymaae

Class: Ketone metabolism. Proteins placed by automatic annotation (unreviewed entries).

Sub-pathway: acetoacetyl-CoA from succinyl-CoA
Step 1 of 1: 3-oxoacid CoA-transferase (EC 2.8.3.5). Genes: ENSANAG00000001089.1 (A0A2K5BUT7)
  a 3-oxo acid + succinyl-CoA = a 3-oxoacyl-CoA + succinate [RHEA:24564]
Step 1 of 1: 3-oxoacid CoA-transferase (EC 2.8.3.5). Genes: ENSANAG00000026497.1 (A0A2K5D8I4)
  a 3-oxo acid + succinyl-CoA = a 3-oxoacyl-CoA + succinate [RHEA:24564]
  acetoacetate + succinyl-CoA = acetoacetyl-CoA + succinate [RHEA:25480]
